# Predicted complex CISD1-CLCN7-CPT1A-FAR1 and others
Organism: Homo sapiens
Complex Portal accession: CPX-14118

Components:
- TIMM23 (Mitochondrial import inner membrane translocase subunit Tim23, UniProt O14925)
- SPTLC1 (Serine palmitoyltransferase 1, UniProt O15269)
- ICMT (Protein-S-isoprenylcysteine O-methyltransferase, UniProt O60725)
- CPT1A (Carnitine O-palmitoyltransferase 1, liver isoform, UniProt P50416)
- CLCN7 (H(+)/Cl(-) exchange transporter 7, UniProt P51798)
- SEC61B (Protein transport protein Sec61 subunit beta, UniProt P60468)
- SEC61A1 (Protein transport protein Sec61 subunit alpha isoform 1, UniProt P61619)
- TAP1 (Antigen peptide transporter 1, UniProt Q03518)
- MICOS13 (MICOS complex subunit MIC13, UniProt Q5XKP0)
- LPCAT2 (Lysophosphatidylcholine acyltransferase 2, UniProt Q7L5N7)
- LPCAT1 (Lysophosphatidylcholine acyltransferase 1, UniProt Q8NF37)
- SLC38A5 (Sodium-coupled neutral amino acid transporter 5, UniProt Q8WUX1)
- FAR1 (Fatty acyl-CoA reductase 1, UniProt Q8WVX9)
- SLC39A7 (Zinc transporter SLC39A7, UniProt Q92504)
- SLC67A1 (Solute carrier family 67 member A1, UniProt Q96BI1)
- SLC35E1 (Solute carrier family 35 member E1, UniProt Q96K37)
- MIMS1 (Mitochondrial inner membrane scaffold 1, UniProt Q96ND0)
- TMEM209 (Transmembrane protein 209, UniProt Q96SK2)
- VKORC1 (Vitamin K epoxide reductase complex subunit 1, UniProt Q9BQB6)
- TMEM70 (Transmembrane protein 70, mitochondrial, UniProt Q9BUB7)
- SPNS1 (Protein spinster homolog 1, UniProt Q9H2V7)
- SLC25A19 (Mitochondrial thiamine pyrophosphate carrier, UniProt Q9HC21)
- TECR (Very-long-chain enoyl-CoA reductase, UniProt Q9NZ01)
- CISD1 (CDGSH iron-sulfur domain-containing protein 1, UniProt Q9NZ45)
- SLC7A11 (Cystine/glutamate transporter, UniProt Q9UPY5)
- HIGD1A (HIG1 domain family member 1A, mitochondrial, UniProt Q9Y241)
- SLC5A6 (Sodium-dependent multivitamin transporter, UniProt Q9Y289)

hu.MAP: huMAP3_05784.1
Evidence: machine learning method evidence used in automatic assertion (ECO:0008004)